RNA processing > pre-mRNA splicing > U2-type-intron-specific major spliceosome > U1 small nuclear ribonucleoprotein particle (snRNP) > pre-mRNA splicing regulator (DDX5)
Zea mays, MapMan bin assignment (PLAZA 5.0)

Identifier: 16.2.1.1.4
Parent bin: RNA processing > pre-mRNA splicing > U2-type-intron-specific major spliceosome > U1 small nuclear ribonucleoprotein particle (snRNP)

Genes assigned to this bin (1):
- LOC100274281 (uncharacterized LOC100274281)
